MapMan bin: Photosynthesis > calvin cycle > phosphopentose epimerase
Species: Anthoceros agrestis
Database: MapMan bin assignment (PLAZA 5.0)
Identifier: 1.2.10
Parent bin: Photosynthesis > calvin cycle

Genes assigned to this bin (1):
- AagrBONN_evm.TU.Sc2ySwM_117.3292
